Galactose metabolism in Pedobacter paludis

Class: Carbohydrate metabolism. Proteins placed by automatic annotation (unreviewed entries).

Member: galactokinase (EC 2.7.1.6). Genes: galK (DF947_09245, A0A317EYP7)
  alpha-D-galactose + ATP = alpha-D-galactose 1-phosphate + ADP + H(+) [RHEA:13553]
Member: UDP-glucose--hexose-1-phosphate uridylyltransferase (EC 2.7.7.12). Genes: DF947_09250 (A0A317EZM5)
  alpha-D-galactose 1-phosphate + UDP-alpha-D-glucose = alpha-D-glucose 1-phosphate + UDP-alpha-D-galactose [RHEA:13989]
Member: UDP-glucose 4-epimerase (EC 5.1.3.2). Genes: galE (DF947_14245, A0A317EXR0), galE (DF947_09240, A0A317F138)
  UDP-alpha-D-glucose = UDP-alpha-D-galactose [RHEA:22168]
